Nucleotide metabolism > purines > ribonucleotide (RN) anabolism > adenylosuccinate synthase
Musa acuminata, MapMan bin assignment (PLAZA 5.0)

Identifier: 6.1.1.10
Parent bin: Nucleotide metabolism > purines > ribonucleotide (RN) anabolism

Genes assigned to this bin (2):
- Ma01_g16270
- Ma11_g14500
